Organism: Homo sapiens

Components:
NARS1 (Asparagine--tRNA ligase, cytoplasmic, UniProt O43776)
TCEA1 (Transcription elongation factor A protein 1, UniProt P23193)
FEN1 (Flap endonuclease 1, UniProt P39748)
IDH2 (Isocitrate dehydrogenase [NADP], mitochondrial, UniProt P48735)
AARS1 (Alanine--tRNA ligase, cytoplasmic, UniProt P49588)
YARS1 (Tyrosine--tRNA ligase, cytoplasmic, UniProt P54577)
PIN1 (Peptidyl-prolyl cis-trans isomerase NIMA-interacting 1, UniProt Q13526)
VRK1 (Serine/threonine-protein kinase VRK1, UniProt Q99986)
RBM12 (RNA-binding protein 12, UniProt Q9NTZ6)

hu.MAP: huMAP3_10302.1
Evidence: machine learning method evidence used in automatic assertion (ECO:0008004)

Complex: Predicted complex AARS1-FEN1-IDH2-NARS1 and others
Complex Portal accession: CPX-12745